Organism: Vaccinium macrocarpon
Source: MapMan bin assignment (PLAZA 5.0)

Genes assigned to this bin (5):
vmacro04251, vmacro04250, vmacro11689, vmacro22624, vmacro07142

MapMan bin: Solute transport > carrier-mediated transport > CDF superfamily > CDF family > manganese cation transporter (Mn-CDF)
Identifier: 24.2.9.2.2
Parent bin: Solute transport > carrier-mediated transport > CDF superfamily > CDF family
